Carbohydrate-active enzymes of one genome, by CAZy family (locus or protein name [GenBank protein]).
Glycoside Hydrolases (GH) in 6 proteins; GlycosylTransferases (GT) in 24 proteins; Carbohydrate Esterases (CE) in 1 proteins

GH23 (4): CHAB381_0300 [ABS51166.1]; CHAB381_0163 [ABS52262.1]; CHAB381_1378 [ABS52552.1]; CHAB381_1591 [ABS51398.1]
GH108 (2): CHAB381_0276 [ABS51643.1]; CHAB381_1584 [ABS51961.1]
GT2 (4): CHAB381_0664 [ABS51600.1]; CHAB381_1480 [ABS51827.1]; CHAB381_0957 [ABS52068.1]; CHAB381_0959 [ABS52350.1]
GT4 (9): CHAB381_0956 [ABS50906.1]; CHAB381_0953 [ABS51037.1]; CHAB381_0958 [ABS51380.1]; CHAB381_0955 [ABS51437.1]; CHAB381_0662 [ABS51775.1]; CHAB381_0660 [ABS51976.1]; CHAB381_1473 (fragment) [ABS52024.1]; CHAB381_0657 [ABS52100.1]; CHAB381_1475 [ABS52221.1]
GT19 (1): CHAB381_1311 [ABS51562.1]
GT26 (1): CHAB381_1474 (possible fragment) [ABS51287.1]
GT28 (1): CHAB381_1048 [ABS50931.1]
GT30 (1): CHAB381_0705 [ABS51811.1]
GT51 (3): CHAB381_1444 (possible fragment) [ABS50914.1]; CHAB381_1225 [ABS52052.1]; CHAB381_0983 [ABS52357.1]
GT66 (1): CHAB381_0954 [ABS52339.1]
GT119 (2): CHAB381_1290 [ABS52207.1]; CHAB381_1049 [ABS52160.1]
GT121 (1): CHAB381_0658 [ABS51185.1]
CE11 (1): CHAB381_1683 [ABS52292.1]

This is Campylobacter hominis ATCC BAA-381.